VxPx cargo-targeting to cilium

Organism: Bos taurus
Source: Reactome R-BTA-5620916; GO: cilium assembly (GO:0060271)

Inferred computationally, by protein orthology, from the curated human pathway; names of forms and residue numbers follow that pathway's proteins.

PMID: 23567335, 21775626, 16782012, 19153612, 23945166, 16537653

Parent pathway: Cargo trafficking to the periciliary membrane

Steps in order:

1. ASAP1 recruits RAB11FIP3 and RAB11 to the ciliary targeting complex
RAB11FIP3 dimer [cytosol] + RAB11A:GTP [cytosol] + ASAP1 dimer: ARF4:GTP:VxPx-containing ciliary membrane proteins [Golgi membrane] => RAB11A:GTP:RAB11FIP3 dimer:ASAP1 dimer:ARF4:GTP:VxPx-containing ciliary membrane proteins [Golgi membrane]
Where:
  RAB11FIP3 dimer = complex of 2 RAB11FIP3
  RAB11A:GTP = complex of GTP, RAB11A
  ASAP1 dimer: ARF4:GTP:VxPx-containing ciliary membrane proteins = complex of ARF4:GTP:VxPx-containing ciliary membrane proteins, ASAP1 dimer
  ARF4:GTP:VxPx-containing ciliary membrane proteins = complex of ARF4:GTP, VxPx-containing ciliary membrane proteins
  ARF4:GTP = complex of GTP, ARF4 {N-myristoylglycine at 2}
  VxPx-containing ciliary membrane proteins = any of Rho, PKD2, CNG tetramer
  CNG tetramer = complex of F1MTS7, CNGA4, 2 CNGA2
  ASAP1 dimer = complex of 2 A0A3Q1LJH0
  RAB11A:GTP:RAB11FIP3 dimer:ASAP1 dimer:ARF4:GTP:VxPx-containing ciliary membrane proteins = complex of RAB11FIP3 dimer, RAB11A:GTP, ASAP1 dimer: ARF4:GTP:VxPx-containing ciliary membrane proteins
PMID: 22983554, 17007872, 17628206, 18685082, 23567335, 19153612, 17030804
Next: step 2

2. ASAP1 stimulates GTPase activity of ARF4
H2O [cytosol] + RAB11A:GTP:RAB11FIP3 dimer:ASAP1 dimer:ARF4:GTP:VxPx-containing ciliary membrane proteins [Golgi membrane] => Pi [cytosol] + RAB11A:GTP:RAB11FIP3 dimer:ASAP1 dimer:VxPx-containing ciliary membrane proteins [Golgi membrane] + ARF4:GDP [cytosol]
Enzyme or catalyst: RAB11A:GTP:RAB11FIP3 dimer:ASAP1 dimer:ARF4:GTP:VxPx-containing ciliary membrane proteins [Golgi membrane], GTPase activity (active unit: ARF4 {N-myristoylglycine at 2}) (EC 3.6.5.-)
Where:
  RAB11A:GTP:RAB11FIP3 dimer:ASAP1 dimer:VxPx-containing ciliary membrane proteins = complex of ASAP1 dimer, RAB11FIP3 dimer, VxPx-containing ciliary membrane proteins, RAB11A:GTP
  ARF4:GDP = complex of GDP, ARF4 {N-myristoylglycine at 2}
PMID: 18685082, 23567335, 19153612
Next: step 3

3. RAB3IP and RAB8A bind to the ciliary targeting complex
RAB3IP:RAB8A:GDP [cytosol] + RAB11A:GTP:RAB11FIP3 dimer:ASAP1 dimer:VxPx-containing ciliary membrane proteins [Golgi membrane] => RAB8A:GDP:RAB3IP:RAB11A:GTP:FIP3 dimer:ASAP1 dimer:VxPx-containing ciliary membrane proteins [Golgi membrane]
Where:
  RAB3IP:RAB8A:GDP = complex of RAB3IP, RAB8A:GDP
  RAB8A:GDP = complex of GDP, RAB8A
  RAB8A:GDP:RAB3IP:RAB11A:GTP:FIP3 dimer:ASAP1 dimer:VxPx-containing ciliary membrane proteins = complex of RAB3IP, RAB11A:GTP:RAB11FIP3 dimer:ASAP1 dimer:VxPx-containing ciliary membrane proteins, RAB8A:GDP
PMID: 22983554, 22433857, 21273506, 12221131, 23567335, 20308558
Next: step 4

4. RAB3IP stimulates nucleotide exchange on RAB8A
GTP [cytosol] + RAB8A:GDP:RAB3IP:RAB11A:GTP:FIP3 dimer:ASAP1 dimer:VxPx-containing ciliary membrane proteins [Golgi membrane] => GDP [cytosol] + RAB8A:GTP:RAB3IP:RAB11A:GTP:RAB11FIP3 dimer:ASAP1 dimer:VxPx-containing ciliary membrane proteins [Golgi membrane]
Enzyme or catalyst: RAB8A:GDP:RAB3IP:RAB11A:GTP:FIP3 dimer:ASAP1 dimer:VxPx-containing ciliary membrane proteins [Golgi membrane], guanyl-nucleotide exchange factor activity (active unit: RAB3IP)
Where:
  RAB8A:GTP:RAB3IP:RAB11A:GTP:RAB11FIP3 dimer:ASAP1 dimer:VxPx-containing ciliary membrane proteins = complex of RAB8A:GTP, RAB3IP, RAB11A:GTP:RAB11FIP3 dimer:ASAP1 dimer:VxPx-containing ciliary membrane proteins
  RAB8A:GTP = complex of GTP, RAB8A
PMID: 22983554, 17646400, 21273506, 12221131, 23567335, 24296415, 20308558, 17574030
Next: step 5

5. Cargo-carrying vesicles bud from the TGN
RAB8A:GTP:RAB3IP:RAB11A:GTP:RAB11FIP3 dimer:ASAP1 dimer:VxPx-containing ciliary membrane proteins [Golgi membrane] => RAB8A:GTP:RAB3IP:RAB11A:GTP:RAB11FIP3 dimer:ASAP1 dimer:VxPx-containing ciliary membrane proteins [Golgi-associated vesicle membrane]
PMID: 20083215, 18685082, 23567335, 19153612, 16431365, 19017632
Next: step 6

6. The exocyst complex binds to RAB3IP in the ciliary targeting complex
exocyst complex [cytosol] + RAB8A:GTP:RAB3IP:RAB11A:GTP:RAB11FIP3 dimer:ASAP1 dimer:VxPx-containing ciliary membrane proteins [Golgi-associated vesicle membrane] => exocyst complex:RAB8A:GTP:RAB3IP:RAB11:GTP:RAB11FIP3 dimer:ASAP1 dimer:VxPx-containing ciliary membrane proteins [Golgi-associated vesicle membrane]
Where:
  exocyst complex = complex of EXOC2, EXOC8, EXOC1, EXOC6, EXOC7, EXOC4(1-974), EXOC3, EXOC5(2-708)
  exocyst complex:RAB8A:GTP:RAB3IP:RAB11:GTP:RAB11FIP3 dimer:ASAP1 dimer:VxPx-containing ciliary membrane proteins = complex of exocyst complex, RAB8A:GTP:RAB3IP:RAB11A:GTP:RAB11FIP3 dimer:ASAP1 dimer:VxPx-containing ciliary membrane proteins
PMID: 22420621, 22433857, 16155582, 15158452, 23567335, 21550243, 21565611, 19297529
Next: step 7

7. VxPx-containing ciliary membrane proteins translocate to the ciliary membrane
exocyst complex:RAB8A:GTP:RAB3IP:RAB11:GTP:RAB11FIP3 dimer:ASAP1 dimer:VxPx-containing ciliary membrane proteins [Golgi-associated vesicle membrane] => VxPx-containing ciliary membrane proteins [ciliary membrane]
PMID: 22983554, 19454479, 24296415, 23351793

8. GBF1 stimulates nucleotide exchange on ARF4
GTP + ARF4:GDP => ARF4:GTP + GDP
Takes place in: cytosol
Enzyme or catalyst: GBF1(1-1859) [Golgi membrane], guanyl-nucleotide exchange factor activity
PMID: 17956946, 22389062, 23567335
Next: step 9

9. ARF4:GTP binds VxPx-motifs of membrane proteins
ARF4:GTP [cytosol] + VxPx-containing ciliary membrane proteins [Golgi membrane] => ARF4:GTP:VxPx-containing ciliary membrane proteins [Golgi membrane]
PMID: 22983554, 22389062, 15728366, 23567335, 21775626, 16782012, 19153612, 16537653

Members (20): A0A3Q1LJH0, ARF4, CNGA2, CNGA4, EXOC1, EXOC2, EXOC3, EXOC4, EXOC5, EXOC6, EXOC7, EXOC8, F1MTS7, GBF1, PKD2, RAB11A, RAB11FIP3, RAB3IP, RAB8A, RHO